Pathway: Teichoic acid biosynthesis - Bradyrhizobium cosmicum
KEGG pathway brs00552
Organism: Bradyrhizobium cosmicum (Prokaryotes > Bacteria > Alphaproteobacteria > Bradyrhizobium)
The steps and any description are KEGG's general ones. This genome's genes are matched to them by orthology.
Class: Metabolism > Glycan biosynthesis and metabolism

Reactions
  di-trans,poly-cis-Undecaprenyl diphosphate => di-trans,poly-cis-Undecaprenyl phosphate. di-trans,poly-cis-Undecaprenyl diphosphate + H2O <=> di-trans,poly-cis-Undecaprenyl phosphate + Orthophosphate (R05627, EC 3.6.1.27). Catalysed by undecaprenyl-diphosphatase: S23_01250.
  N-Acetyl-alpha-D-glucosaminyl-diphospho-ditrans,octacis-undecaprenol + UDP-N-acetyl-D-mannosamine => N-Acetyl-beta-D-mannosaminyl-(1->4)-N-acetyl-alpha-D-glucosaminyl-diphospho-ditrans,octacis-undecaprenol. UDP-N-acetyl-D-mannosamine + N-Acetyl-alpha-D-glucosaminyl-diphospho-ditrans,octacis-undecaprenol <=> N-Acetyl-beta-D-mannosaminyl-(1->4)-N-acetyl-alpha-D-glucosaminyl-diphospho-ditrans,octacis-undecaprenol + UDP (R06129, EC 2.4.1.187). Catalysed by N-acetylglucosaminyldiphosphoundecaprenol N-acetyl-beta-D-mannosaminyltransferase: S23_62010.
